Arginine degradation

Organism: Daucus carota
Source: Plant Reactome R-DCA-1119289; GO: obsolete L-arginine catabolic process to proline via ornithine (GO:0010121)

Inferred computationally, by protein orthology, from the curated rice pathway; names of forms and residue numbers follow that pathway's proteins.

Part of: Amino acid biosynthesis

Steps, following the curated links (steps without a link are placed after those that make their inputs):

Step 1. Conversion of arginine to ornithine
Reaction: H2O + L-Arg → Urea + L-Orn
Takes place in: mitochondrial matrix
Enzyme or catalyst: DCAR_008551, arginase activity (EC 3.5.3.1)
Where:
  L-Arg = L-argininium(1+)
  L-Orn = L-ornithinium(1+)
Next: step 2

Step 2. Conversion of ornithine to glutamate g-semialdehyde
Reaction: L-Orn + 2OG → L-Glu5S + L-Glu
Takes place in: mitochondrial matrix
Enzyme or catalyst: LOC108205689, L-ornithine transaminase activity (EC 2.6.1.13)
Where:
  2OG = 2-oxoglutarate(2-)
  L-Glu5S = L-glutamic 5-semialdehyde zwitterion
  L-Glu = L-glutamate(1-)

Step 3. Conversion of P5C to L-Pro
Reaction: 1PYR-5COOH + NAD(P)H + H+ → L-Pro + NAD(P)+
Takes place in: cytosol
Enzyme or catalyst: LOC108224813, pyrroline-5-carboxylate reductase activity (EC 1.5.1.2)
Where:
  1PYR-5COOH = (S)-1-pyrroline-5-carboxylate
  L-Pro = L-proline zwitterion

Step 4. Conversion of P5C to glutamate
Reaction: 1PYR-5COOH + NAD+ → NADH + H+ + L-Glu
Takes place in: mitochondrial matrix
Enzyme or catalyst: LOC108204823, L-glutamate gamma-semialdehyde dehydrogenase (NAD+) activity (EC 1.2.1.88)

Members (4): DCAR_008551, LOC108204823, LOC108205689, LOC108224813